Organism: Lottia gigantea. Proteins placed by automatic annotation (unreviewed entries).

Member: glycine hydroxymethyltransferase (EC 2.1.2.1). Genes: LOTGIDRAFT_236570 (V3ZRQ2), LOTGIDRAFT_149590 (V4AIK8)
  (6R)-5,10-methylene-5,6,7,8-tetrahydrofolate + glycine + H2O = (6S)-5,6,7,8-tetrahydrofolate + L-serine [RHEA:15481]
Member: methylenetetrahydrofolate reductase (NADPH) (EC 1.5.1.53); methylenetetrahydrofolate reductase [NAD(P)H] (EC 1.5.1.20). Genes: LOTGIDRAFT_214878 (V4AQ46)
  (6S)-5-methyl-5,6,7,8-tetrahydrofolate + NADP(+) = (6R)-5,10-methylene-5,6,7,8-tetrahydrofolate + NADPH + H(+) [RHEA:19817]
Member: methenyltetrahydrofolate cyclohydrolase (EC 3.5.4.9); formate--tetrahydrofolate ligase (EC 6.3.4.3). Genes: LOTGIDRAFT_201055 (V4CDV1)
  (6R)-5,10-methenyltetrahydrofolate + H2O = (6R)-10-formyltetrahydrofolate + H(+) [RHEA:23700]
  (6S)-5,6,7,8-tetrahydrofolate + formate + ATP = (6R)-10-formyltetrahydrofolate + ADP + phosphate [RHEA:20221]
Other members. Genes: LOTGIDRAFT_147191 (V4C536)

Pathway: tetrahydrofolate interconversion (one-carbon metabolism) in Lottia gigantea.
